RNA processing > RNA modification > N6-threonylcarbamoylation
Oryza sativa Kitaake, MapMan bin assignment (PLAZA 5.0)

Identifier: 16.5.2
Parent bin: RNA processing > RNA modification
Child terms with annotated genes: RNA processing > RNA modification > N6-threonylcarbamoylation > threonylcarbamoyl-AMP synthase (SUA5) (2); RNA processing > RNA modification > N6-threonylcarbamoylation > KEOPS/EKC threonylcarbamoyl-AMP synthase complex (7); RNA processing > RNA modification > N6-threonylcarbamoylation > mitochondrial tRNA threonylcarbamoyl transferase (1); RNA processing > RNA modification > N6-threonylcarbamoylation > tRNA adenine-N6-methyltransferase (1)

RNA processing > RNA modification > N6-threonylcarbamoylation > threonylcarbamoyl-AMP synthase (SUA5) (2):
- OsKitaake08g225300
- OsKitaake03g078100

RNA processing > RNA modification > N6-threonylcarbamoylation > KEOPS/EKC threonylcarbamoyl-AMP synthase complex (7):
- OsKitaake01g028600
- OsKitaake02g136400
- OsKitaake02g136800
- OsKitaake02g137332
- OsKitaake02g137700
- OsKitaake05g063600
- OsKitaake10g100900

RNA processing > RNA modification > N6-threonylcarbamoylation > mitochondrial tRNA threonylcarbamoyl transferase (1):
OsKitaake12g130100

RNA processing > RNA modification > N6-threonylcarbamoylation > tRNA adenine-N6-methyltransferase (1):
- OsKitaake09g107000
